Organism: Musa acuminata
Source: MapMan bin assignment (PLAZA 5.0)

Genes assigned to this bin (1):
- Ma04_g30950

MapMan bin: Amino acid metabolism > biosynthesis > glutamate family > histidine > histidinol-phosphate aminotransferase
Identifier: 4.1.1.2.7
Parent bin: Amino acid metabolism > biosynthesis > glutamate family > histidine
